Urea degradation in Aureobasidium namibiae CBS 147.97

Class: Nitrogen metabolism. Proteins placed by automatic annotation (unreviewed entries).

Sub-pathway: CO(2) and NH(3) from urea (urease route)
Step 1 of 1: urease (EC 3.5.1.5). Genes: M436DRAFT_58367 (A0A074W5V3)
  urea + 2 H2O + H(+) = hydrogencarbonate + 2 NH4(+) [RHEA:20557]
